Malonyl-CoA biosynthesis in Jiella pacifica

Class: Lipid metabolism. Proteins placed by automatic annotation (unreviewed entries).

Sub-pathway: malonyl-CoA from acetyl-CoA
Step 1 of 1: biotin carboxylase (EC 6.3.4.14). Genes: accC (GTK09_12740, A0A6N9T1R8)
  N(6)-biotinyl-L-lysyl-[protein] + hydrogencarbonate + ATP = N(6)-carboxybiotinyl-L-lysyl-[protein] + ADP + phosphate + H(+) [RHEA:13501]
Step 1 of 1: acetyl-CoA carboxytransferase (EC 2.1.3.15). Genes: accD (GTK09_05975, A0A6N9T063), accA (GTK09_16700, A0A6N9T665)
  N(6)-carboxybiotinyl-L-lysyl-[protein] + acetyl-CoA = N(6)-biotinyl-L-lysyl-[protein] + malonyl-CoA [RHEA:54728]
